L-threonine degradation via oxydo-reductase pathway in Maribacter stanieri

Class: Amino-acid degradation. Proteins placed by automatic annotation (unreviewed entries).

Sub-pathway: glycine from L-threonine
Step 2 of 2: glycine C-acetyltransferase (EC 2.3.1.29). Genes: kbl (SAMN04488010_0570, A0A1I6HP68)
  glycine + acetyl-CoA = (2S)-2-amino-3-oxobutanoate + CoA [RHEA:20736]
